A KEGG organism pathway
Organism: Thioclava electrotropha (Prokaryotes > Bacteria > Alphaproteobacteria > Thioclava)
Projected from a reference pathway through KEGG orthologs, so not all of it need apply to this organism.

Reactions:
Succinate + Quinone => Fumarate + Hydroquinone. Quinone + Succinate <=> Hydroquinone + Fumarate (R02164, EC 1.3.5.1). Catalysed by succinate dehydrogenase flavoprotein subunit: AKL02_005555; succinate dehydrogenase iron-sulfur subunit: AKL02_005565; succinate dehydrogenase cytochrome b subunit: sdhC (AKL02_005545); succinate dehydrogenase membrane anchor subunit: AKL02_005550.
Ubiquinone + NADH + H+ => Ubiquinol + NAD+. Ubiquinone + NADH + H+ + 4 H+ <=> Ubiquinol + NAD+ + 4 H+ (R11945, EC 7.1.1.2). Catalysed by NADH-quinone oxidoreductase subunit A: AKL02_007195; NADH-quinone oxidoreductase subunit B: AKL02_007200; NADH-quinone oxidoreductase subunit C: AKL02_007205; NADH-quinone oxidoreductase subunit D: AKL02_007210; NADH-quinone oxidoreductase subunit E: AKL02_007215; NADH-quinone oxidoreductase subunit F: nuoF (AKL02_007230); NADH-quinone oxidoreductase subunit G: AKL02_007245; NADH-quinone oxidoreductase subunit H: nuoH (AKL02_007255); NADH-quinone oxidoreductase subunit I: nuoI (AKL02_007260); NADH-quinone oxidoreductase subunit J: AKL02_007270; NADH-quinone oxidoreductase subunit K: nuoK (AKL02_007275); NADH-quinone oxidoreductase subunit L: nuoL (AKL02_007280); NADH-quinone oxidoreductase subunit M: AKL02_007285; NADH-quinone oxidoreductase subunit N: nuoN (AKL02_007290).

Other genes on the map:
petA (AKL02_013930): ubiquinol-cytochrome c reductase iron-sulfur subunit [K00411; EC 7.1.1.8]
AKL02_013935: cytochrome b [K00412]
AKL02_013940: cytochrome c1 [K00413]
AKL02_002560: protoheme IX farnesyltransferase [K02257; EC 2.5.1.141]
AKL02_008045: cytochrome-c oxidase [K02300]
AKL02_002575: cytochrome c oxidase subunit 3 [K02276; EC 7.1.1.9]
ctaD (AKL02_005210): cytochrome c oxidase subunit I [K02274; EC 7.1.1.9]
coxB (AKL02_002555): cytochrome c oxidase subunit II [K02275; EC 7.1.1.9]
AKL02_002570: cytochrome c oxidase assembly protein [K02258]
AKL02_011960: heme A synthase [K02259; EC 1.17.99.9]
AKL02_011380: hypothetical protein [K00404; EC 7.1.1.9]
ccoN (AKL02_015625): cytochrome-c oxidase, cbb3-type subunit I [K00404; EC 7.1.1.9]
AKL02_011385: cytochrome-c oxidase [K00405]
ccoO (AKL02_015620): cytochrome-c oxidase, cbb3-type subunit II [K00405]
AKL02_015615: cbb3-type cytochrome c oxidase subunit 3 [K00407]
ccoP (AKL02_015610): cytochrome-c oxidase, cbb3-type subunit III [K00406]
AKL02_008040: cytochrome o ubiquinol oxidase subunit III [K02299]
AKL02_008035: cytochrome ubiquinol oxidase subunit I [K02298; EC 7.1.1.3]
AKL02_008030: cytochrome ubiquinol oxidase subunit II [K02297; EC 7.1.1.3]
AKL02_002730: cytochrome ubiquinol oxidase subunit I [K00425; EC 7.1.1.7]
AKL02_018695: cytochrome bd-I ubiquinol oxidase subunit CydA [K00425; EC 7.1.1.7]
cydB (AKL02_002735): cytochrome d ubiquinol oxidase subunit II [K00426; EC 7.1.1.7]
cydB (AKL02_018700): cytochrome d ubiquinol oxidase subunit II [K00426; EC 7.1.1.7]
cydX (AKL02_018705): cytochrome bd-I oxidase subunit CydX [K00424; EC 7.1.1.7]
AKL02_005215: c-type cytochrome [K08738]
AKL02_006340: cytochrome c family protein [K08738]
AKL02_004690: F0F1 ATP synthase subunit alpha [K02111; EC 7.1.2.2, 7.2.2.1]
AKL02_007365: F0F1 ATP synthase subunit alpha [K02111; EC 7.1.2.2, 7.2.2.1]
AKL02_004725: F0F1 ATP synthase subunit beta [K02112; EC 7.1.2.2, 7.2.2.1]
atpD (AKL02_007375): F0F1 ATP synthase subunit beta [K02112; EC 7.1.2.2, 7.2.2.1]
AKL02_004680: hypothetical protein [K02115]
AKL02_004685: hypothetical protein [K02115]
AKL02_007370: F0F1 ATP synthase subunit gamma [K02115]
AKL02_007360: F0F1 ATP synthase subunit delta [K02113]
AKL02_004720: F0F1 ATP synthase subunit epsilon [K02114]
AKL02_007380: F0F1 ATP synthase subunit epsilon [K02114]
AKL02_004705: F0F1 ATP synthase subunit A [K02108]
AKL02_017385: F0F1 ATP synthase subunit A [K02108]
AKL02_004695: hypothetical protein [K02109]
AKL02_017370: F0F1 ATP synthase subunit B [K02109]
AKL02_017375: F0F1 ATP synthase subunit B' [K02109]
AKL02_004700: F0F1 ATP synthase subunit C [K02110]
AKL02_017380: F0F1 ATP synthase subunit C [K02110]
AKL02_008540: plasma-membrane proton-efflux P-type ATPase [K01535; EC 7.1.2.1]
AKL02_008005: manganese-dependent inorganic pyrophosphatase [K15986; EC 3.6.1.1]
AKL02_012720: RNA degradosome polyphosphate kinase [K00937; EC 2.7.4.1]
ppk2 (AKL02_005135): polyphosphate kinase 2 [K22468; EC 2.7.4.34]
ppk2 (AKL02_009600): polyphosphate kinase 2 [K22468; EC 2.7.4.34]

This pathway is Oxidative phosphorylation - Thioclava electrotropha.
KEGG pathway tec00190
Class: Metabolism > Energy metabolism

Modules complete in this genome:
Cytochrome c oxidase, cbb3-type (M00156)
Cytochrome bd ubiquinol oxidase (M00153)
NADH:quinone oxidoreductase, prokaryotes (M00144)
Succinate dehydrogenase, prokaryotes (M00149)
Cytochrome bc1 complex respiratory unit (M00151)
Cytochrome c oxidase, prokaryotes (M00155)
Cytochrome o ubiquinol oxidase (M00417)
F-type ATPase, prokaryotes and chloroplasts (M00157)
